Organism: Anthoceros agrestis
Source: MapMan bin assignment (PLAZA 5.0)

Biosynthesis (2):
AagrBONN_evm.TU.Sc2ySwM_344.3526, AagrBONN_evm.TU.Sc2ySwM_228.3610

Modification and degradation (2):
AagrBONN_evm.TU.Sc2ySwM_228.4440, AagrBONN_evm.TU.Sc2ySwM_344.2004

MapMan bin: Cell wall organisation > hemicellulose > heteromannan
Identifier: 21.2.3
Parent bin: Cell wall organisation > hemicellulose
Child terms with annotated genes: Cell wall organisation > hemicellulose > heteromannan > biosynthesis (2); Cell wall organisation > hemicellulose > heteromannan > modification and degradation (2)
